A KEGG organism pathway
Organism: Flavobacterium crocinum (Prokaryotes > Bacteria > Bacteroidota > Flavobacterium)
Projected from a reference pathway through KEGG orthologs, so not all of it need apply to this organism.

## Reaction sequence 1
Step 1: Phosphatidate => CDP-diacylglycerol. CTP + Phosphatidate <=> Diphosphate + CDP-diacylglycerol (R01799, EC 2.7.7.41). Catalysed by phosphatidate cytidylyltransferase: HYN56_14205.
Step 2: CDP-diacylglycerol => Phosphatidylserine. CDP-diacylglycerol + L-Serine <=> CMP + Phosphatidylserine (R01800, EC 2.7.8.8). Catalysed by CDP-diacylglycerol---serine O-phosphatidyltransferase: HYN56_01525.
Step 3: Phosphatidylserine => Phosphatidylethanolamine. Phosphatidylserine <=> Phosphatidylethanolamine + CO2 (R02055, EC 4.1.1.65). Catalysed by phosphatidylserine decarboxylase: HYN56_14200.

## Further reactions
1,2-Diacyl-sn-glycerol => Phosphatidate. ATP + 1,2-Diacyl-sn-glycerol <=> ADP + Phosphatidate (R02240, EC 2.7.1.107). Catalysed by diacylglycerol kinase (ATP): HYN56_11655.
Phosphatidylcholine => 1-Acyl-sn-glycero-3-phosphocholine. Phosphatidylcholine + H2O <=> 1-Acyl-sn-glycero-3-phosphocholine + Fatty acid (R01315, EC 3.1.1.4). Catalysed by phospholipase A1/A2: HYN56_22220.
Phosphatidylcholine => 2-Acyl-sn-glycero-3-phosphocholine. Phosphatidylcholine + H2O <=> 2-Acyl-sn-glycero-3-phosphocholine + Fatty acid (R01316, EC 3.1.1.32). Catalysed by phospholipase A1/A2: HYN56_22220.
sn-Glycero-3-phosphocholine => sn-Glycerol 3-phosphate + Choline. sn-Glycero-3-phosphocholine + H2O <=> Choline + sn-Glycerol 3-phosphate (R01030, EC 3.1.4.46). Catalysed by glycerophosphoryl diester phosphodiesterase: HYN56_07230, HYN56_14440, HYN56_22495.
sn-Glycerol 3-phosphate <=> Glycerone phosphate. sn-Glycerol 3-phosphate + NAD+ <=> Glycerone phosphate + NADH + H+ (R00842, EC 1.1.1.94). Catalysed by glycerol-3-phosphate dehydrogenase (NAD(P)+): HYN56_03810.
1-Acyl-sn-glycerol 3-phosphate => Phosphatidate. Phosphatidate + CoA <=> 1-Acyl-sn-glycerol 3-phosphate + Acyl-CoA (R02241, EC 2.3.1.51). Catalysed by 1-acyl-sn-glycerol-3-phosphate acyltransferase: HYN56_04850, HYN56_04995.
sn-Glycerol 3-phosphate <=> Glycerone phosphate. sn-Glycerol 3-phosphate + NADP+ <=> Glycerone phosphate + NADPH + H+ (R00844, EC 1.1.1.94). Catalysed by glycerol-3-phosphate dehydrogenase (NAD(P)+): HYN56_03810.
sn-Glycerol 3-phosphate <=> Glycerone phosphate. sn-Glycerol 3-phosphate + FAD <=> Glycerone phosphate + FADH2 (R00848, EC 1.1.5.3). Catalysed by glycerol-3-phosphate dehydrogenase: HYN56_24030.
sn-Glycerol 3-phosphate => CDP-glycerol. CTP + sn-Glycerol 3-phosphate <=> Diphosphate + CDP-glycerol (R00856, EC 2.7.7.39). Catalysed by glycerol-3-phosphate cytidylyltransferase: HYN56_22365, HYN56_24685.
Phosphatidylserine => 2-Acyl-sn-glycero-3-phosphoserine. Phosphatidylserine + H2O <=> 2-Acyl-sn-glycero-3-phosphoserine + Fatty acid (R04034, EC 3.1.1.32). Catalysed by phospholipase A1/A2: HYN56_22220.
Phosphatidylethanolamine => 1-Acyl-sn-glycero-3-phosphoethanolamine. Phosphatidylethanolamine + H2O <=> 1-Acyl-sn-glycero-3-phosphoethanolamine + Fatty acid (R02053, EC 3.1.1.4). Catalysed by phospholipase A1/A2: HYN56_22220.
sn-Glycero-3-phosphoethanolamine => Ethanolamine + sn-Glycerol 3-phosphate. sn-Glycero-3-phosphoethanolamine + H2O <=> Ethanolamine + sn-Glycerol 3-phosphate (R01470, EC 3.1.4.46). Catalysed by glycerophosphoryl diester phosphodiesterase: HYN56_07230, HYN56_14440, HYN56_22495.
Phosphatidylethanolamine => 2-Acyl-sn-glycero-3-phosphoethanolamine. Phosphatidylethanolamine + H2O <=> 2-Acyl-sn-glycero-3-phosphoethanolamine + Fatty acid (R02054, EC 3.1.1.32). Catalysed by phospholipase A1/A2: HYN56_22220.

The pathway described above: Glycerophospholipid metabolism - Flavobacterium crocinum
KEGG pathway fcr00564
Class: Metabolism > Lipid metabolism

## Modules complete in this genome
Phosphatidylethanolamine (PE) biosynthesis, PA => PS => PE (M00093)
